Chorismate biosynthesis in Cucurbita maxima

Class: Metabolic intermediate biosynthesis. Proteins placed by automatic annotation (unreviewed entries).

Sub-pathway: chorismate from D-erythrose 4-phosphate and phosphoenolpyruvate
Step 1 of 7: 3-deoxy-7-phosphoheptulonate synthase (EC 2.5.1.54). Genes: LOC111478433 (A0A6J1IT62), LOC111485990 (A0A6J1JDW7), LOC111496802 (A0A6J1KSB2), LOC111496497 (A0A6J1KUE7), LOC111498388 (A0A6J1L209)
  D-erythrose 4-phosphate + phosphoenolpyruvate + H2O = 7-phospho-2-dehydro-3-deoxy-D-arabino-heptonate + phosphate [RHEA:14717]
Step 5 of 7: shikimate kinase (EC 2.7.1.71). Genes: LOC111470366 (A0A6J1I3Z2), LOC111478085 (A0A6J1IRL7), LOC111497498 (A0A6J1KR43), LOC111499514 (A0A6J1L626)
  shikimate + ATP = 3-phosphoshikimate + ADP + H(+) [RHEA:13121]
Step 6 of 7: 3-phosphoshikimate 1-carboxyvinyltransferase (EC 2.5.1.19). Genes: LOC111472720 (A0A6J1IGL2), LOC111479690 (A0A6J1IYT9)
  3-phosphoshikimate + phosphoenolpyruvate = 5-O-(1-carboxyvinyl)-3-phosphoshikimate + phosphate [RHEA:21256]
Step 7 of 7: chorismate synthase (EC 4.2.3.5). Genes: LOC111487241 (A0A6J1JPW2), LOC111488924 (A0A6J1JZT4)
  5-O-(1-carboxyvinyl)-3-phosphoshikimate = chorismate + phosphate [RHEA:21020]

Not placed at a step:
Other members. Genes: LOC111477786 (A0A6J1IIF8), LOC111499937 (A0A6J1L0I7)
